Organism: Xanthomonas cerealis pv. cerealis. Proteins placed by automatic annotation (unreviewed entries).

Other members. Genes: phaE (E4A48_06555, A0A514EBR7), E4A48_06560 (A0A514ECA5)

Pathway: poly-(R)-3-hydroxybutanoate biosynthesis (biopolymer metabolism) in Xanthomonas cerealis pv. cerealis.
